# myoglobinuria

Organism: Mus musculus
Source: Rat Genome Database disease ontology annotations
Evidence codes: ISO sequence orthology

A myopathy that is characterized by an increased urinary excretion of myoglobin.

Genes annotated directly (3):
- Gsr (glutathione reductase): ISO PMID:15452363
- Ldha (lactate dehydrogenase A): ISO from CTD PMID:21332213
- Pgam2 (phosphoglycerate mutase 2): ISO PMID:8447317

Further genes annotated to more specific terms (3):
- Dmd (dystrophin, muscular dystrophy)
- Lpin1 (lipin 1)
- mt-Co1 (cytochrome c oxidase I, mitochondrial)

Identifier: DOID:0080108
Synonyms: myoglobinurias
Parent terms: is a myopathy; is a Rhabdomyolysis
Child terms with annotated genes: Exertional Myalgia, Muscle Stiffness and Myoglobinuria (1); Acute Recurrent Myoglobinuria, Autosomal Recessive (1); Recurrent Myoglobinuria (1)
